Histidine biosynthesis I

Organism: Ostreococcus lucimarinus
Source: Plant Reactome R-OLU-1119509; GO: L-histidine biosynthetic process (GO:0000105)

Inferred computationally, by protein orthology, from the curated rice pathway; names of forms and residue numbers follow that pathway's proteins.

Part of: Amino acid biosynthesis

Steps in order:

Reaction 1: ATP phosphoribosyltransferase
Inputs: PRPP + ATP
Outputs: phosphoribosyl-ATP + PPi
Compartment: plastid stroma
Catalyst: OSTLU_28808, ATP phosphoribosyltransferase activity (EC 2.4.2.17)
Where:
  PRPP = 5-O-phosphono-alpha-D-ribofuranosyl diphosphate
  phosphoribosyl-ATP = 1-(5-phospho-D-ribosyl)-ATP
Next: step 2

Reaction 2: Phosphoribosyl-ATP pyrophosphatase
Inputs: phosphoribosyl-ATP + H2O
Outputs: PPi + phosphoribosyl-AMP
Compartment: plastid stroma
Catalyst: OSTLU_31034, phosphoribosyl-ATP diphosphatase activity (EC 3.6.1.31)
Where:
  phosphoribosyl-AMP = 1-(5-phospho-beta-D-ribosyl)-5'-AMP
Next: step 3

Reaction 3: Phosphoribosyl-AMP cyclohydrolase
Inputs: phosphoribosyl-AMP + H2O
Outputs: phosphoribosylformiminoAICAR-phosphate
Compartment: plastid stroma
Catalyst: OSTLU_31034, phosphoribosyl-AMP cyclohydrolase activity (EC 3.5.4.19)
Where:
  phosphoribosylformiminoAICAR-phosphate = 1-(5-phospho-beta-D-ribosyl)-5-[(5-phospho-beta-D-ribosylamino)methylideneamino]imidazole-4-carboxamide
Next: step 4

Reaction 4: N-(5'-phospho-D-ribosylformimino)-5-amino-1-(5''-phosphoribosyl)-4- imidazole carboxamide isomerase
Inputs: phosphoribosylformiminoAICAR-phosphate
Outputs: phosphoribulosylformimino-AICAR-P
Compartment: plastid stroma
Catalyst: OSTLU_35464, 1-(5-phosphoribosyl)-5-[(5-phosphoribosylamino)methylideneamino]imidazole-4-carboxamide isomerase activity (EC 5.3.1.16)
Where:
  phosphoribulosylformimino-AICAR-P = 5-[(5-phospho-1-deoxy-D-ribulos-1-ylimino)methylamino]-1-(5-phospho-beta-D-ribosyl)imidazole-4-carboxamide
Next: step 5

Reaction 5: Imidazoleglycerol phosphate synthase
Inputs: phosphoribulosylformimino-AICAR-P + L-Gln
Outputs: D-erythro-imidazole-glycerol-phosphate + L-Glu + AICAR
Compartment: plastid stroma
Catalyst: OSTLU_35464, pentosyltransferase activity (EC 2.4.2)
Where:
  L-Gln = L-glutamine zwitterion
  D-erythro-imidazole-glycerol-phosphate = D-erythro-1-(imidazol-4-yl)glycerol 3-phosphate
  L-Glu = L-glutamate(1-)
  AICAR = 5-amino-1-(5-phospho-D-ribosyl)imidazole-4-carboxamide(2-)
Next: step 6

Reaction 6: Imidazoleglycerol-phosphate dehydratase
Inputs: D-erythro-imidazole-glycerol-phosphate
Outputs: imidazole acetol-phosphate + H2O
Compartment: plastid stroma
Catalyst: OSTLU_38080, imidazoleglycerol-phosphate dehydratase activity (EC 4.2.1.19)
Where:
  imidazole acetol-phosphate = 3-(imidazol-4-yl)-2-oxopropyl dihydrogen phosphate
Next: step 7

Reaction 7: Histidinol-phosphate aminotransferase
Inputs: imidazole acetol-phosphate + L-Glu
Outputs: L-histidinol-phosphate + 2OG
Compartment: plastid stroma
Catalyst: His8, L-histidinol-phosphate:2-oxoglutarate transaminase activity (EC 2.6.1.9)
Where:
  2OG = 2-oxoglutarate(2-)
Next: step 8

Reaction 8: Histidinol-phosphatase
Inputs: L-histidinol-phosphate + H2O
Outputs: L-histidinol + Pi
Compartment: plastid stroma
Catalyst: OSTLU_31726, histidinol-phosphatase activity (EC 3.1.3.15)
Next: step 9

Reaction 9: Histidinol dehydrogenase
Inputs: L-histidinol + NAD+
Outputs: NADH + L-histidinal
Compartment: plastid stroma
Catalyst: OSTLU_13980, histidinol dehydrogenase activity (EC 1.1.1.23)
Next: step 10

Reaction 10: Histidinol dehydrogenase
Inputs: NAD+ [plastid stroma] + H2O [plastid stroma] + L-histidinal [plastid stroma]
Outputs: L-His [cytosol] + NADH [plastid stroma]
Catalyst: OSTLU_13980 [plastid stroma], histidinol dehydrogenase activity (EC 1.1.1.23)
Where:
  L-His = L-histidine zwitterion

Participating genes (7): His8, OSTLU_13980, OSTLU_28808, OSTLU_31034, OSTLU_31726, OSTLU_35464, OSTLU_38080